One subsystem of EMBL GEMs Cellulomonas carbonis T26, a genome-scale metabolic model of Cellulomonas carbonis T26: 4 reactions and 1 gene.
The model file names no subsystems; reactions are grouped by the subsystem or pathway that their identifiers have in BiGG, VMH, KEGG or MetaCyc, so a group may be only a fragment of its pathway.

reaction | equation | compartment | EC | gene rule | PMID
DCPDPS | Farnesyl diphosphate + 7 Isopentenyl diphosphate => 7 Diphosphate + (E,E,E,E,E,E,E,Z,Z) Decaprenyl diphosphate | cytosol | - | - | -
UDPDPS2 | Isopentenyl diphosphate + (E,E,E,E,E,E,E,Z,Z) Decaprenyl diphosphate => Diphosphate + Undecaprenyl diphosphate | cytosol | - | WP_052425963.1 | -
Decaprenyl synthase | Farnesyl diphosphate + 7 Isopentenyl diphosphate => 7 Diphosphate + All trans Decaprenyl diphosphate | cytosol | 2.5.1.91 | - | -
Undecaprenyl-diphosphate synthase | Isopentenyl diphosphate + All trans Decaprenyl diphosphate => Diphosphate + Undecaprenyl diphosphate | cytosol | - | WP_052425963.1 | -

Subsystem: Polyprenyl Metabolism